Organism: Anthoceros agrestis
Source: MapMan bin assignment (PLAZA 5.0)

Subgroup 1 (1):
AagrBONN_evm.TU.Sc2ySwM_362.898

Subgroup 2 (1):
AagrBONN_evm.TU.Sc2ySwM_344.2070

Subgroup 3 (1):
AagrBONN_evm.TU.Sc2ySwM_340.223

Subgroup 4 (1):
AagrBONN_evm.TU.Sc2ySwM_369.556

MapMan bin: Carbohydrate metabolism > starch metabolism > biosynthesis > starch synthase activities
Identifier: 3.2.2.4
Parent bin: Carbohydrate metabolism > starch metabolism > biosynthesis
Child terms with annotated genes: Carbohydrate metabolism > starch metabolism > biosynthesis > starch synthase activities > starch synthase (SSI) (1); Carbohydrate metabolism > starch metabolism > biosynthesis > starch synthase activities > starch synthase (SSIII) (1); Carbohydrate metabolism > starch metabolism > biosynthesis > starch synthase activities > starch synthase (SSIV) (1); Carbohydrate metabolism > starch metabolism > biosynthesis > starch synthase activities > starch synthase (SS5) (1)
